Organism: Fragaria vesca

Inferred computationally, by protein orthology, from the curated rice pathway; names of forms and residue numbers follow that pathway's proteins.

Steps in order:

1. Imidazoleglycerol-phosphate dehydratase
Equation: D-erythro-imidazole-glycerol-phosphate → imidazole acetol-phosphate + H2O
Takes place in: plastid stroma
Enzyme or catalyst: mrna09861.1-v1.0-hybrid, imidazoleglycerol-phosphate dehydratase activity (EC 4.2.1.19)
Where:
  D-erythro-imidazole-glycerol-phosphate = D-erythro-1-(imidazol-4-yl)glycerol 3-phosphate
  imidazole acetol-phosphate = 3-(imidazol-4-yl)-2-oxopropyl dihydrogen phosphate
Leads to: step 2

2. Histidinol-phosphate aminotransferase
Equation: imidazole acetol-phosphate + L-Glu → L-histidinol-phosphate + 2OG
Takes place in: plastid stroma
Enzyme or catalyst: mrna14330.1-v1.0-hybrid, L-histidinol-phosphate:2-oxoglutarate transaminase activity (EC 2.6.1.9)
Where:
  L-Glu = L-glutamate(1-)
  2OG = 2-oxoglutarate(2-)
Leads to: step 3

3. Histidinol-phosphatase
Equation: L-histidinol-phosphate + H2O → L-histidinol + Pi
Takes place in: plastid stroma
Enzyme or catalyst: mrna21844.1-v1.0-hybrid, histidinol-phosphatase activity (EC 3.1.3.15)

4. ATP phosphoribosyltransferase
Equation: PRPP + ATP → phosphoribosyl-ATP + PPi
Takes place in: plastid stroma
Enzyme or catalyst: mrna14208.1-v1.0-hybrid, ATP phosphoribosyltransferase activity (EC 2.4.2.17)
Where:
  PRPP = 5-O-phosphono-alpha-D-ribofuranosyl diphosphate
  phosphoribosyl-ATP = 1-(5-phospho-D-ribosyl)-ATP
Leads to: step 5

5. Phosphoribosyl-ATP pyrophosphatase
Equation: phosphoribosyl-ATP + H2O → PPi + phosphoribosyl-AMP
Takes place in: plastid stroma
Enzyme or catalyst: Homologues of phosphoribosyl-ATP pyrophosphohydrolase (LOC_OS01G16940.1), phosphoribosyl-ATP diphosphatase activity (EC 3.6.1.31)
Where:
  phosphoribosyl-AMP = 1-(5-phospho-beta-D-ribosyl)-5'-AMP
  Homologues of phosphoribosyl-ATP pyrophosphohydrolase (LOC_OS01G16940.1) = any of mrna28637.1-v1.0-hybrid, mrna13632.1-v1.0-hybrid
Leads to: step 6

6. Phosphoribosyl-AMP cyclohydrolase
Equation: phosphoribosyl-AMP + H2O → phosphoribosylformiminoAICAR-phosphate
Takes place in: plastid stroma
Enzyme or catalyst: Homologues of phosphoribosyl-ATP pyrophosphohydrolase (LOC_OS01G16940.1), phosphoribosyl-AMP cyclohydrolase activity (EC 3.5.4.19)
Where:
  phosphoribosylformiminoAICAR-phosphate = 1-(5-phospho-beta-D-ribosyl)-5-[(5-phospho-beta-D-ribosylamino)methylideneamino]imidazole-4-carboxamide

Genes (6): mrna09861.1-v1.0-hybrid, mrna13632.1-v1.0-hybrid, mrna14208.1-v1.0-hybrid, mrna14330.1-v1.0-hybrid, mrna21844.1-v1.0-hybrid, mrna28637.1-v1.0-hybrid

These steps make up the pathway: Histidine biosynthesis I
Plant Reactome R-FVE-1119509; GO: L-histidine biosynthetic process (GO:0000105)

Parent pathway: Amino acid biosynthesis